Transferases: transferring phosphorus-containing groups (EC 2.7) in the metabolic network rhea_RAT of Rattus norvegicus (Rat)

- glycerate 3-kinase: ADP + H(+) + (2R)-3-phosphoglycerate <=> (R)-glycerate + ATP [generic compartment 1]. Genes: Glyctk. EC 2.7.1.31
- NAD(+) kinase: ADP + NADP(+) + H(+) <=> NAD(+) + ATP [generic compartment 1]. Genes: Nadk2. EC 2.7.1.23
- nucleoside-diphosphate kinase: ADP + dTTP <=> ATP + dTDP [generic compartment 1]. Genes: Ak4. EC 2.7.4.6
- nucleoside-diphosphate kinase: ADP + dCTP <=> ATP + dCDP [generic compartment 1]. Genes: Ak4. EC 2.7.4.6
- pyridoxal kinase: ADP + H(+) + pyridoxamine 5'-phosphate <=> ATP + pyridoxamine [generic compartment 1]. Genes: Pdxk. EC 2.7.1.35
- pyridoxal kinase: ADP + pyridoxal 5'-phosphate + H(+) <=> ATP + pyridoxal [generic compartment 1]. Genes: Pdxk. EC 2.7.1.35
- pyridoxal kinase: ADP + H(+) + pyridoxine 5'-phosphate <=> ATP + pyridoxine [generic compartment 1]. Genes: Pdxk. EC 2.7.1.35
- pyruvate kinase: ADP + H(+) + phosphoenolpyruvate <=> ATP + pyruvate [generic compartment 1]. Genes: Pkm or Pklr. EC 2.7.1.40
- thymidine kinase: ADP + H(+) + dTMP <=> ATP + thymidine [generic compartment 1]. Genes: Tk1. EC 2.7.1.21
- hexokinase: beta-D-fructose 6-phosphate + ADP + H(+) <=> D-fructose + ATP [generic compartment 1]. Genes: Hk1 or Hk2 or Hk3 or Gck. EC 2.7.1.1
- adenylylsulfate--ammonia adenylyltransferase: adenosine 5'-phosphosulfate + NH4(+) <=> 2 H(+) + adenosine 5'-phosphoramidate + sulfate [generic compartment 1]. Genes: Fhit. EC 2.7.7.51
- L-threonylcarbamoyladenylate synthase: hydrogencarbonate + ATP + L-threonine <=> diphosphate + L-threonylcarbamoyladenylate + H2O [generic compartment 1]. Genes: Yrdc. EC 2.7.7.87
- adenylate kinase: ADP + thiamine diphosphate <=> thiamine triphosphate + AMP [generic compartment 1]. Genes: Ak1. EC 2.7.4.3
- nucleoside-diphosphate kinase: UTP + GDP <=> UDP + GTP [generic compartment 1]. Genes: Ak1 or Ak4. EC 2.7.4.6
- mevalonate kinase: ADP + H(+) + (R)-5-phosphomevalonate <=> (R)-mevalonate + ATP [generic compartment 1]. Genes: Mvk. EC 2.7.1.36
- 6-phosphofructo-2-kinase: beta-D-fructose 6-phosphate + ATP <=> ADP + H(+) + beta-D-fructose 2,6-bisphosphate [generic compartment 1]. Genes: Pfkfb1 or Pfkfb2 or Pfkfb3 or Pfkfb4. EC 2.7.1.105
- alkylglycerol kinase: ADP + a 1-O-alkyl-sn-glycero-3-phosphate <=> ATP + a 1-O-alkyl-sn-glycerol [generic compartment 1]. Genes: Dgka or Dgkq or Dgkz. EC 2.7.1.93
- 2'-5' oligoadenylate synthase: 2 diphosphate + 5'-triphosphoadenylyl-(2'->5')-adenylyl-(2'->5')-adenosine <=> 3 ATP [generic compartment 1]. Genes: Oas1a or Oas2 or Oas3 or Oasl2. EC 2.7.7.84
- ADP-D-ribose pyrophosphorylase: ADP-beta-D-ribose + diphosphate <=> alpha-D-ribofuranose 5-phosphate + ATP + H(+) [generic compartment 1]. Genes: Nudt5. EC 2.7.7.96
- N-acylmannosamine kinase: ADP + H(+) + aldehydo-N-acetyl-D-mannosamine 6-phosphate <=> ATP + aldehydo-N-acetyl-D-mannosamine [generic compartment 1]. Genes: Nagk. EC 2.7.1.60, 2.7.1.59
- deoxyguanosine kinase: ADP + H(+) + dGMP <=> ATP + 2'-deoxyguanosine [generic compartment 1]. Genes: Dck. EC 2.7.1.113, 2.7.1.74
- [RNA-polymerase]-subunit kinase: [DNA-directed RNA polymerase] + ATP <=> phospho-[DNA-directed RNA polymerase] + ADP [generic compartment 1]. Genes: Cdk12 or Cdk1 or Ddr1 or Cdk9 or Dyrk1a. EC 2.7.11.23
- diacylglycerol kinase (ATP): a 1,2-diacyl-sn-glycerol + ATP <=> ADP + a 1,2-diacyl-sn-glycero-3-phosphate [generic compartment 1]. Genes: Dgka or Dgkb or Dgkg or Dgki or Dgkq or Dgkz. EC 2.7.1.107
- L-tyrosyl-[protein] + ATP <=> rheaG:10137 + ADP [generic compartment 1]. Genes: Tnk2 or Clk3 or Dstyk or Dyrk1a or Dyrk3 or Eif2ak2 or Eif2ak3 or Prkcd or Map2k1 or Map2k2 or Map2k5 or Map2k7 or Stk16 or Tesk1 or Tesk2 or Pkm or Chka or Csf1r or Csk or Ddr1 or Epha3 or Epha5 or Epha6 or Epha7 or Eek or Ephb1 or Erbb2 or Erbb3 or Erbb4 or Ptk2 or Ptk2b or Fer or Fgfr1 or Fgfr4 or Fgr or Frk or Fyn or Hck or Igf1r or Insrr or Insr or Jak2 or Jak3 or Syk or Lck or Lyn or Matk or Mertk or Met or Musk or Ntrk1 or Ntrk2 or Ntrk3 or Pdgfra or Pdgfrb or Ret or Ros1 or Src or Tyro3 or Flt1 or Kdr or Flt4 or Wee1 or Yes1. EC 2.7.10.1, 2.7.10.2, 2.7.12.1, 2.7.12.2
- polynucleotide adenylyltransferase: RNA(n) + ATP <=> diphosphate + RNA(n)-3'-adenine ribonucleotide [generic compartment 1]. Genes: Tent2 or Tut1 or Tent5b or Tent5c. EC 2.7.7.19
- N-acylneuraminate cytidylyltransferase: CTP + an N-acylneuraminate <=> diphosphate + a CMP-N-acyl-beta-neuraminate [generic compartment 1]. Genes: NEUAX_RAT or Cmas. EC 2.7.7.43
- CDP-diacylglycerol--inositol 3-phosphatidyltransferase: CMP + a 1,2-diacyl-sn-glycero-3-phospho-(1D-myo-inositol) <=> a CDP-1,2-diacyl-sn-glycerol + myo-inositol [generic compartment 1]. Genes: Cdipt. EC 2.7.8.11
- [G-protein-coupled receptor] kinase: [G-protein-coupled receptor] + ATP <=> [G-protein-coupled receptor]-phosphate + ADP [generic compartment 1]. Genes: Grk4 or Grk5 or Grk6. EC 2.7.11.16
- holo-[acyl-carrier-protein] synthase: holo-[ACP] + adenosine 3',5'-bisphosphate <=> apo-[ACP] + CoA [generic compartment 1]. Genes: Aasdhppt. EC 2.7.8.7
- N-acetylgalactosamine kinase: ADP + N-acetyl-alpha-D-galactosamine 1-phosphate + H(+) <=> N-acetyl-alpha-D-galactosamine + ATP [generic compartment 1]. Genes: Galk2. EC 2.7.1.157
- phosphatidylinositol 3-kinase: ADP + a 1,2-diacyl-sn-glycero-3-phospho-(1D-myo-inositol-3-phosphate) <=> a 1,2-diacyl-sn-glycero-3-phospho-(1D-myo-inositol) + ATP [generic compartment 1]. Genes: Pik3ca or Pik3c2g or Pik3c3. EC 2.7.1.137
- [tau protein] kinase: L-seryl-[tau protein] + ATP <=> O-phospho-L-seryl-[tau protein] + ADP [generic compartment 1]. Genes: Prkaa1 or Brsk1 or Brsk2 or Gsk3a or Gsk3b or Csnk1d or Mark1 or Mark2 or Phkg1. EC 2.7.11.26
- nucleoside-triphosphate--adenylate kinase: ADP + a ribonucleoside 5'-diphosphate <=> AMP + a ribonucleoside 5'-triphosphate [generic compartment 1]. Genes: Ak3. EC 2.7.4.10
- RNA uridylyltransferase: RNA(n) + UTP <=> diphosphate + RNA(n)-3'-uridine ribonucleotide [generic compartment 1]. Genes: Tut1. EC 2.7.7.52
- polynucleotide 5'-hydroxyl-kinase: a 5'-end 5'-phospho-2'-deoxyribonucleoside-DNA + ADP <=> a 5'-end dephospho-2'-deoxyribonucleoside-DNA + ATP [generic compartment 1]. Genes: Clp1. EC 2.7.1.78
- phosphatidate cytidylyltransferase: CTP + a 1,2-diacyl-sn-glycero-3-phosphate <=> diphosphate + a CDP-1,2-diacyl-sn-glycerol [generic compartment 1]. Genes: Cds1 or Cds2 or Tamm41. EC 2.7.7.41
- [3-methyl-2-oxobutanoate dehydrogenase (acetyl-transferring)] kinase: L-seryl-[3-methyl-2-oxobutanoate dehydrogenase] + ATP <=> O-phospho-L-seryl-[3-methyl-2-oxobutanoate dehydrogenase] + ADP [generic compartment 1]. Genes: Bckdk. EC 2.7.11.4
- non-specific serine/threonine protein kinase: O-phospho-L-seryl-[protein] + ADP <=> L-seryl-[protein] + ATP [generic compartment 1]. Genes: Trpm7 or Aak1 or Prkaa1 or Prkaa2 or Tnk2 or Akt1 or Akt2 or Akt3 or Araf or Aik or Aurkb or Bckdk or Bcr or Brsk1 or Brsk2 or Cdk11b or Cdk10 or Cdk12 or Cdk16 or Cdk17 or Cdk18 or Cdk1 or Cdk20 or Cdk2 or Cdk4 or Cdk5 or Ddr1 or Cdk9 or Cdkl1 or Cdkl2 or Cdkl3 or Chek1 or Cilk1 or Clk3 or Csnk2a1 or Cask or Cit or Dapk3 or Dclk1 or Dclk2 or Dstyk or Dyrk1a or Dyrk3 or Eif2ak1 or Eif2ak2 or Eif2ak3 or Eif2ak4 or Gak or Gsk3a or Gsk3b or Hipk1 or Hipk3 or Hipk4 or Ikbkb or Kalrn or Prkaca or Prkacb or Csnk1a1 or Csnk1d or Csnk1g1 or Csnk1g2 or Csnk1g3 or Camk1 or Pnck or Camk1g or Camk2a or Camk2b or Camk2d or Camk2g or Camk4 or Prkg2 or Camkk1 or Camkk2 or Prkca or Prkcb or Prkd1 or Prkd2 or Prkcd or Prkce or Prkcg or Prkci or Prkch or Prkcq or Prkcz or Rps6ka1 or Rps6kb1 or Limk or Limk2 or Map3k10 or Map3k11 or Map3k12 or Map3k1 or Map3k7 or Map3k8 or Map4k3 or Mak or Mapkapk3 or Mark1 or Mark2 or Mark3 or Mast1 or Map4k6 or Mapk1 or Mapk3 or Mapk4 or Mapk6 or Mapk7 or Mapk8 or Mapk9 or Mapk10 or Mapk12 or Mapk13 or Mapk14 or Mapk15 or Mknk1 or Mknk2 or Mos or Map2k1 or Map2k2 or Map2k5 or Map2k7 or Cdc42bpa or Cdc42bpb or Mtor or Nek6 or Nek7 or Nek8 or Nlk or Nuak2 or Osr1 or Pak1 or Pak2 or Pak3 or Pak5 or Pdpk1 or Phkg1 or Pik3r4 or Pim1 or Pim3 or Pink1 or Pik3ca or Pik3cb or Pkn1 or Pak2 or Plk1 or Plk2 or Plk3 or Plk4 or Prpf4b or Raf1 or Ripk3 or Ac2-154 or Rock2 or Sbk1 or Sbk2 or Sgk1 or Sgk2 or Sgk3 or Sik1 or Slk or Smok or Snrk or Speg or Stk17b or Stk10 or Stk11 or Stk16 or Stk24 or Stk39 or Stk3 or Stk40 or Taok1 or Taok2 or Taok3 or Tesk1 or Tesk2 or Tnni3k or Trio or Uhmk1 or Ulk3 or Wnk1 or Wnk4. EC 2.7.11.1, 2.7.11.22, 2.7.11.24, 2.7.11.13
- nucleoside-diphosphate kinase: ADP + a ribonucleoside 5'-triphosphate <=> ATP + a ribonucleoside 5'-diphosphate [generic compartment 1]. Genes: Ak1 or Ak4 or Ak8 or Cmpk1 or Nme6 or Nme1 or Nme2. EC 2.7.4.6
- receptor protein serine/threonine kinase: L-seryl-[receptor-protein] + ATP <=> O-phospho-L-seryl-[receptor-protein] + ADP [generic compartment 1]. Genes: Acvr1b or Acvr1c or Acvrl1 or Acvr1 or Amhr2 or Acvr2a or Acvr2b or Bmpr1a or Tgfbr1 or Tgfbr2. EC 2.7.11.30
- sphingomyelin synthase: a 1,2-diacyl-sn-glycerol + a sphingomyelin <=> an N-acylsphing-4-enine + a 1,2-diacyl-sn-glycero-3-phosphocholine [generic compartment 1]. Genes: Sgms1 or Sgms2. EC 2.7.8.27
- IkappaB kinase: L-seryl-[I-kappa-B protein] + ATP <=> O-phospho-L-seryl-[I-kappa-B protein] + ADP [generic compartment 1]. Genes: Ikbkb. EC 2.7.11.10
- [beta-adrenergic-receptor] kinase: [beta-adrenergic receptor] + ATP <=> [beta-adrenergic receptor]-phosphate + ADP [generic compartment 1]. Genes: Grk2 or Grk3. EC 2.7.11.15
- 1-phosphatidylinositol 4-kinase: a 1,2-diacyl-sn-glycero-3-phospho-(1D-myo-inositol 4-phosphate) + ADP <=> a 1,2-diacyl-sn-glycero-3-phospho-(1D-myo-inositol) + ATP [generic compartment 1]. Genes: Pi4k2a or Pi4k2b or Pi4ka or Pi4kb. EC 2.7.1.67
- nucleoside phosphotransferase: a 2'-deoxyribonucleoside 5'-phosphate + a ribonucleoside <=> a 2'-deoxyribonucleoside + a ribonucleoside 5'-phosphate [generic compartment 1]. Genes: Nt5c2. EC 2.7.1.77
- deoxycytidine kinase: a ribonucleoside 5'-triphosphate + 2'-deoxycytidine <=> dCMP + a ribonucleoside 5'-diphosphate [generic compartment 1]. Genes: Dck. EC 2.7.1.74
- [hydroxymethylglutaryl-CoA reductase (NADPH)] kinase: L-seryl-[acetyl-CoA carboxylase] + ATP <=> O-phospho-L-seryl-[acetyl-CoA carboxylase] + ADP [generic compartment 1]. Genes: Prkaa1 or Prkaa2. EC 2.7.11.31
- DNA-directed RNA polymerase: RNA(n) + a ribonucleoside 5'-triphosphate <=> diphosphate + RNA(n+1) [generic compartment 1]. Genes: Polr1a or Polr1b. EC 2.7.7.6
- [elongation factor 2] kinase: [translation elongation factor 2] + ATP <=> [translation elongation factor 2]-phosphate + ADP [generic compartment 1]. Genes: Eef2k. EC 2.7.11.20
- [myosin light-chain] kinase: L-seryl-[myosin light chain] + ATP <=> O-phospho-L-seryl-[myosin light chain] + ADP [generic compartment 1]. Genes: Mylk2 or Mylk3. EC 2.7.11.18
- DNA-directed DNA polymerase: diphosphate + DNA(n+1) <=> DNA(n) + a 2'-deoxyribonucleoside 5'-triphosphate [generic compartment 1]. Genes: Pold1 or Polg or Pola1 or Polb or Poll or Tert. EC 2.7.7.7, 2.7.7.49
- hexokinase: ADP + a D-hexose 6-phosphate <=> ATP + a D-hexose [generic compartment 1]. Genes: Hk1 or Hk2 or Hk3 or Gck. EC 2.7.1.1
- [pyruvate dehydrogenase (acetyl-transferring)] kinase: L-seryl-[pyruvate dehydrogenase E1 alpha subunit] + ATP <=> O-phospho-L-seryl-[pyruvate dehydrogenase E1 alpha subunit] + ADP [generic compartment 1]. Genes: Pdh or Pdk2 or Pdk4. EC 2.7.11.2
- [hydroxymethylglutaryl-CoA reductase (NADPH)] kinase: L-seryl-[3-hydroxy-3-methylglutaryl-coenzyme A reductase] + ATP <=> O-phospho-L-seryl-[3-hydroxy-3-methylglutaryl-coenzyme A reductase] + ADP [generic compartment 1]. Genes: Prkaa1 or Prkaa2. EC 2.7.11.31
- rhodopsin kinase: L-seryl-[rhodopsin] + ATP <=> O-phospho-L-seryl-[rhodopsin] + ADP [generic compartment 1]. Genes: Grk1. EC 2.7.11.14
- N-acylmannosamine kinase: ADP + an N-acyl-D-mannosamine 6-phosphate <=> ATP + an N-acyl-D-mannosamine [generic compartment 1]. Genes: Gne. EC 2.7.1.60
- nucleoside-phosphate kinase: ADP + a ribonucleoside 5'-diphosphate <=> ATP + a ribonucleoside 5'-phosphate [generic compartment 1]. Genes: Ak1 or Ak4. EC 2.7.4.4
- L-serine-phosphatidylethanolamine phosphatidyltransferase: a 1,2-diacyl-sn-glycero-3-phospho-L-serine + ethanolamine <=> a 1,2-diacyl-sn-glycero-3-phosphoethanolamine + L-serine [generic compartment 1]. Genes: Ptdss1 or Ptdss2. EC 2.7.8.29
- cardiolipin synthase (CMP-forming): CMP + a cardiolipin <=> a CDP-1,2-diacyl-sn-glycerol + a 1,2-diacyl-sn-glycero-3-phospho-(1'-sn-glycerol) [generic compartment 1]. Genes: Crls1. EC 2.7.8.41
- diacylglycerol cholinephosphotransferase: CDP-choline + a 1,2-diacyl-sn-glycerol <=> CMP + a 1,2-diacyl-sn-glycero-3-phosphocholine [generic compartment 1]. Genes: Cept1 or Chpt1. EC 2.7.8.2
- ethanolaminephosphotransferase: CMP + a 1,2-diacyl-sn-glycero-3-phosphoethanolamine <=> CDP-ethanolamine + a 1,2-diacyl-sn-glycerol [generic compartment 1]. Genes: Cept1. EC 2.7.8.1
- diacylglycerol cholinephosphotransferase: CDP-choline + 1-O-alkyl-2-acyl-sn-glycerol <=> CMP + a 1-O-alkyl-2-acyl-sn-glycero-3-phosphocholine [generic compartment 1]. Genes: Cept1. EC 2.7.8.2
- 1-alkenyl-2-acylglycerol choline phosphotransferase: CDP-choline + a 1-O-(1Z-alkenyl)-2-acyl-sn-glycerol <=> CMP + a 1-O-(1Z-alkenyl)-2-acyl-sn-glycero-3-phosphocholine [generic compartment 1]. Genes: Cept1. EC 2.7.8.22
- L-serine-phosphatidylethanolamine phosphatidyltransferase: 1-octadecanoyl-2-(9Z-octadecenoyl)-sn-glycero-3-phosphoethanolamine + L-serine <=> 1-octadecanoyl-2-(9Z-octadecenoyl)-sn-glycero-3-phospho-L-serine + ethanolamine [generic compartment 1]. Genes: Ptdss2. EC 2.7.8.29
- L-serine-phosphatidylethanolamine phosphatidyltransferase: 1-hexadecanoyl-2-(9Z-octadecenoyl)-sn-glycero-3-phospho-L-serine + ethanolamine <=> 1-hexadecanoyl-2-(9Z-octadecenoyl)-sn-glycero-3-phosphoethanolamine + L-serine [generic compartment 1]. Genes: Ptdss2. EC 2.7.8.29
- nucleoside-diphosphate kinase: ADP + a 2'-deoxyribonucleoside 5'-triphosphate <=> ATP + a 2'-deoxyribonucleoside 5'-diphosphate [generic compartment 1]. Genes: Ak1 or Ak4 or Ak8 or Cmpk1 or Nme6 or Nme1 or Nme2. EC 2.7.4.6
- receptor protein serine/threonine kinase: L-threonyl-[receptor-protein] + ATP <=> O-phospho-L-threonyl-[receptor-protein] + ADP [generic compartment 1]. Genes: Acvr1b or Acvr1c or Acvrl1 or Acvr1 or Amhr2 or Acvr2a or Acvr2b or Bmpr1a or Tgfbr1 or Tgfbr2. EC 2.7.11.30
- non-specific serine/threonine protein kinase: L-threonyl-[protein] + ATP <=> O-phospho-L-threonyl-[protein] + ADP [generic compartment 1]. Genes: Trpm7 or Aak1 or Prkaa1 or Prkaa2 or Tnk2 or Akt1 or Akt2 or Akt3 or Araf or Aik or Aurkb or Bcr or Brsk1 or Brsk2 or Cdk11b or Cdk10 or Cdk12 or Cdk16 or Cdk17 or Cdk18 or Cdk1 or Cdk20 or Cdk2 or Cdk4 or Cdk5 or Ddr1 or Cdk9 or Cdkl1 or Cdkl2 or Cdkl3 or Chek1 or Cilk1 or Clk3 or Csnk2a1 or Cask or Cit or Dapk3 or Dclk1 or Dclk2 or Dstyk or Dyrk1a or Dyrk3 or Eif2ak1 or Eif2ak2 or Eif2ak3 or Eif2ak4 or Gak or Gsk3a or Gsk3b or Hipk1 or Hipk3 or Hipk4 or Ikbkb or Kalrn or Prkaca or Prkacb or Csnk1a1 or Csnk1d or Csnk1g1 or Csnk1g2 or Csnk1g3 or Camk1 or Pnck or Camk1g or Camk2a or Camk2b or Camk2d or Camk2g or Camk4 or Prkg2 or Camkk1 or Camkk2 or Prkca or Prkcb or Prkd1 or Prkd2 or Prkcd or Prkce or Prkcg or Prkci or Prkch or Prkcq or Prkcz or Rps6ka1 or Rps6kb1 or Limk or Limk2 or Map3k10 or Map3k11 or Map3k12 or Map3k1 or Map3k7 or Map3k8 or Map4k3 or Mak or Mapkapk3 or Mark1 or Mark2 or Mark3 or Mast1 or Map4k6 or Mapk1 or Mapk3 or Mapk4 or Mapk6 or Mapk7 or Mapk8 or Mapk9 or Mapk10 or Mapk12 or Mapk13 or Mapk14 or Mapk15 or Mknk1 or Mknk2 or Mos or Map2k1 or Map2k2 or Map2k5 or Map2k7 or Cdc42bpa or Cdc42bpb or Mtor or Nek6 or Nek7 or Nek8 or Nlk or Nuak2 or Osr1 or Pak1 or Pak2 or Pak3 or Pak5 or Pdpk1 or Phkg1 or Pik3r4 or Pim1 or Pim3 or Pink1 or Pkn1 or Pak2 or Plk1 or Plk2 or Plk3 or Plk4 or Prpf4b or Raf1 or Ripk3 or Ac2-154 or Rock2 or Sbk1 or Sbk2 or Sgk1 or Sgk2 or Sgk3 or Sik1 or Slk or Smok or Snrk or Speg or Stk17b or Stk10 or Stk11 or Stk16 or Stk24 or Stk39 or Stk3 or Stk40 or Taok1 or Taok2 or Taok3 or Tesk1 or Tesk2 or Tnni3k or Trio or Uhmk1 or Ulk3 or Wnk1 or Wnk4 or Pkm. EC 2.7.11.1, 2.7.11.22, 2.7.11.24, 2.7.11.13
- glycoprotein-mannosyl O(6)-kinase: 3-O-[beta-D-GalNAc-(1->3)-beta-D-GlcNAc-(1->4)-alpha-D-Man]-L-Thr-[protein] + ATP <=> 3-O-[beta-D-GalNAc-(1->3)-beta-D-GlcNAc-(1->4)-(O-6-P-alpha-D-Man)]-Thr-[protein] + ADP [generic compartment 1]. Genes: Pomk. EC 2.7.1.183
- [myosin light-chain] kinase: L-threonyl-[myosin light chain] + ATP <=> O-phospho-L-threonyl-[myosin light chain] + ADP [generic compartment 1]. Genes: Mylk2 or Mylk3. EC 2.7.11.18
- [tau protein] kinase: L-threonyl-[tau protein] + ATP <=> O-phospho-L-threonyl-[tau protein] + ADP [generic compartment 1]. Genes: Prkaa1 or Brsk1 or Brsk2 or Gsk3a or Gsk3b or Csnk1d or Mark1 or Mark2 or Phkg1. EC 2.7.11.26
- protein adenylyltransferase: L-tyrosyl-[protein] + ATP <=> O-(5'-adenylyl)-L-tyrosyl-[protein] + diphosphate [generic compartment 1]. Genes: Ficd. EC 2.7.7.108
- protein adenylyltransferase: L-threonyl-[protein] + ATP <=> 3-O-(5'-adenylyl)-L-threonyl-[protein] + diphosphate [generic compartment 1]. Genes: Ficd. EC 2.7.7.108
- tRNA(His) guanylyltransferase: a 5'-end ribonucleotide-tRNA(His) + GTP + ATP + H2O <=> a 5'-end phospho-guanosine-ribonucleotide-tRNA(His) + 2 diphosphate + AMP [generic compartment 1]. Genes: Thg1l. EC 2.7.7.79
- polynucleotide 5'-hydroxyl-kinase: a 5'-end dephospho-ribonucleoside-RNA + ATP <=> a 5'-end 5'-phospho-ribonucleoside-RNA + ADP [generic compartment 1]. Genes: Clp1. EC 2.7.1.78
- rhodopsin kinase: L-threonyl-[rhodopsin] + ATP <=> O-phospho-L-threonyl-[rhodopsin] + ADP [generic compartment 1]. Genes: Grk1. EC 2.7.11.14
- nucleoside-diphosphate kinase: UTP + ADP <=> UDP + ATP [generic compartment 1]. Genes: Ak1 or Ak4. EC 2.7.4.6
- nucleoside-diphosphate kinase: CDP + ATP <=> CTP + ADP [generic compartment 1]. Genes: Ak4. EC 2.7.4.6
- nicotinate riboside kinase: beta-D-ribosylnicotinate + ATP <=> nicotinate beta-D-ribonucleotide + ADP + H(+) [generic compartment 1]. Genes: Nmrk1. EC 2.7.1.173, 2.7.1.22
- nicotinate-nucleotide adenylyltransferase: deamido-NAD(+) + diphosphate <=> nicotinate beta-D-ribonucleotide + ATP + H(+) [generic compartment 1]. Genes: Nmnat2. EC 2.7.7.18, 2.7.7.1
- ethanolamine-phosphate cytidylyltransferase: CDP-ethanolamine + diphosphate <=> CTP + phosphoethanolamine + H(+) [generic compartment 1]. Genes: Pcyt2. EC 2.7.7.14
- ribosylnicotinamide kinase: beta-nicotinamide D-riboside + ATP <=> ADP + H(+) + beta-nicotinamide D-ribonucleotide [generic compartment 1]. Genes: Nmrk1. EC 2.7.1.22
- UMP/CMP kinase: UDP + ADP <=> UMP + ATP [generic compartment 1]. Genes: Cmpk1. EC 2.7.4.14
- uridine/cytidine kinase: uridine + ATP <=> ADP + UMP + H(+) [generic compartment 1]. Genes: Uck2. EC 2.7.1.48
- 1-phosphatidylinositol-5-phosphate 4-kinase: ADP + a 1,2-diacyl-sn-glycero-3-phospho-(1D-myo-inositol-4,5-bisphosphate) <=> ATP + a 1,2-diacyl-sn-glycero-3-phospho-(1D-myo-inositol-5-phosphate) [generic compartment 1]. Genes: Pip4k2a or Pip4k2b or Pip4k2c. EC 2.7.1.149
- phosphatidylinositol-4,5-bisphosphate 3-kinase: ADP + a 1,2-diacyl-sn-glycero-3-phospho-(1D-myo-inositol-3,4,5-trisphosphate) <=> a 1,2-diacyl-sn-glycero-3-phospho-(1D-myo-inositol-4,5-bisphosphate) + ATP [generic compartment 1]. Genes: Pik3ca or Pik3cb or Ipmk. EC 2.7.1.153
- phosphatidylinositol-4-phosphate 3-kinase: a 1,2-diacyl-sn-glycero-3-phospho-(1D-myo-inositol 4-phosphate) + ATP <=> a 1,2-diacyl-sn-glycero-3-phospho-(1D-myo-inositol-3,4-bisphosphate) + ADP [generic compartment 1]. Genes: Pik3c2g. EC 2.7.1.154
- 1-phosphatidylinositol-4-phosphate 5-kinase: a 1,2-diacyl-sn-glycero-3-phospho-(1D-myo-inositol 4-phosphate) + ATP <=> ADP + a 1,2-diacyl-sn-glycero-3-phospho-(1D-myo-inositol-4,5-bisphosphate) [generic compartment 1]. Genes: Pip5k1a or Pip5k1b or Pip5k1c. EC 2.7.1.68
- ribose-phosphate diphosphokinase: alpha-D-ribofuranose 5-phosphate + ATP <=> 5-phospho-alpha-D-ribose 1-diphosphate + AMP + 3 H(+) [generic compartment 1]. Genes: Prps1 or Prps2. EC 2.7.6.1
- GDP + ADP <=> GTP + AMP [generic compartment 1]. Genes: Ak4 or Ak3. EC 2.7.4.10, 2.7.4.4
- adenosine kinase: ADP + AMP + H(+) <=> adenosine + ATP [generic compartment 1]. Genes: Adk. EC 2.7.1.20
- P(1),P(4)-bis(5'-adenosyl) tetraphosphate + diphosphate <=> 2 ATP + H(+) [generic compartment 1]. Genes: Gars1. EC 2.7.7, 2.7.7.-
- nucleoside-diphosphate kinase: GDP + ATP <=> GTP + ADP [generic compartment 1]. Genes: Ak1 or Ak4. EC 2.7.4.6
- choline-phosphate cytidylyltransferase: CDP-choline + diphosphate <=> CTP + H(+) + phosphocholine [generic compartment 1]. Genes: Pcyt1a or Pcyt1b. EC 2.7.7.15
- CDP + ADP <=> CMP + ATP [generic compartment 1]. Genes: Ak4 or Cmpk1. EC 2.7.4.14
- phosphoglycerate kinase: (2R)-3-phospho-glyceroyl phosphate + ADP <=> ATP + (2R)-3-phosphoglycerate [generic compartment 1]. Genes: Pgk1. EC 2.7.2.3
- glycerol kinase: ADP + sn-glycerol 3-phosphate + H(+) <=> ATP + glycerol [generic compartment 1]. Genes: Gk. EC 2.7.1.30
- gluconokinase: ADP + 6-phospho-D-gluconate + H(+) <=> D-gluconate + ATP [generic compartment 1]. Genes: Idnk. EC 2.7.1.12
- molybdopterin adenylyltransferase: diphosphate + adenylyl-molybdopterin <=> molybdopterin + ATP + H(+) [generic compartment 1]. Genes: Gphn. EC 2.7.7.75
- sphingosine kinase: sphing-4-enine 1-phosphate + ADP + H(+) <=> sphing-4-enine + ATP [generic compartment 1]. Genes: Sphk1. EC 2.7.1.91
- D-ribitol-5-phosphate cytidylyltransferase: CTP + D-ribitol 5-phosphate + H(+) <=> diphosphate + CDP-L-ribitol [generic compartment 1]. Genes: Crppa. EC 2.7.7.40
- diphosphoinositol-pentakisphosphate 1-kinase: ADP + 1,5-bis(diphospho)-1D-myo-inositol 2,3,4,6-tetrakisphosphate <=> 5-diphospho-1D-myo-inositol 1,2,3,4,6-pentakisphosphate + ATP + H(+) [generic compartment 1]. Genes: Ppip5k1. EC 2.7.4.24
- inositol-hexakisphosphate 5-kinase: ADP + 1,5-bis(diphospho)-1D-myo-inositol 2,3,4,6-tetrakisphosphate <=> 1-diphospho-1D-myo-inositol 2,3,4,5,6-pentakisphosphate + ATP + H(+) [generic compartment 1]. Genes: Ip6k1. EC 2.7.4.21
- sphingosine kinase: ADP + a sphingoid 1-phosphate <=> a sphingoid base + ATP [generic compartment 1]. Genes: Sphk1. EC 2.7.1.91
- inositol-polyphosphate multikinase: ADP + 1D-myo-inositol 1,3,4,5,6-pentakisphosphate + H(+) <=> 1D-myo-inositol 1,4,5,6-tetrakisphosphate + ATP [generic compartment 1]. Genes: Ipmk. EC 2.7.1.151
- inositol-tetrakisphosphate 5-kinase: 1D-myo-inositol 1,3,4,6-tetrakisphosphate + ATP <=> ADP + 1D-myo-inositol 1,3,4,5,6-pentakisphosphate + H(+) [generic compartment 1]. Genes: Ipmk. EC 2.7.1.140, 2.7.1.151
- inositol-pentakisphosphate 2-kinase: 1D-myo-inositol hexakisphosphate + ADP + H(+) <=> 1D-myo-inositol 1,3,4,5,6-pentakisphosphate + ATP [generic compartment 1]. Genes: Ippk. EC 2.7.1.158
- hexokinase: ADP + alpha-D-glucosamine 6-phosphate <=> beta-D-glucosamine + ATP [generic compartment 1]. Genes: Hk1. EC 2.7.1.1
- 6-phosphofructokinase: beta-D-fructose 6-phosphate + ATP <=> ADP + beta-D-fructose 1,6-bisphosphate + H(+) [generic compartment 1]. Genes: Pfkl or Pfkm or Pfkp. EC 2.7.1.11
- triokinase: ADP + D-glyceraldehyde 3-phosphate + H(+) <=> ATP + D-glyceraldehyde [generic compartment 1]. Genes: Tkfc. EC 2.7.1.28
- xylulokinase: ADP + D-xylulose 5-phosphate + H(+) <=> ATP + D-xylulose [generic compartment 1]. Genes: Xylb. EC 2.7.1.17
- inositol-hexakisphosphate 5-kinase: 1D-myo-inositol hexakisphosphate + ATP <=> ADP + 5-diphospho-1D-myo-inositol 1,2,3,4,6-pentakisphosphate [generic compartment 1]. Genes: Ip6k1 or Ip6k2. EC 2.7.4.21
- diphosphoinositol-pentakisphosphate 1-kinase: 1D-myo-inositol hexakisphosphate + ATP <=> ADP + 1-diphospho-1D-myo-inositol 2,3,4,5,6-pentakisphosphate [generic compartment 1]. Genes: Ppip5k1. EC 2.7.4.24
- UDP-glucose--hexose-1-phosphate uridylyltransferase: UDP-alpha-D-galactose + alpha-D-glucose 1-phosphate <=> UDP-alpha-D-glucose + alpha-D-galactose 1-phosphate [generic compartment 1]. Genes: Galt. EC 2.7.7.12
- hexokinase: ADP + alpha-D-mannose 6-phosphate + H(+) <=> D-mannose + ATP [generic compartment 1]. Genes: Hk1 or Gck. EC 2.7.1.1
- inositol-trisphosphate 3-kinase: ADP + 1D-myo-inositol 1,3,4,5-tetrakisphosphate + H(+) <=> 1D-myo-inositol 1,4,5-trisphosphate + ATP [generic compartment 1]. Genes: Itpka or Itpkb or Itpkc. EC 2.7.1.127
- sphingosine kinase: sphinganine 1-phosphate + ADP + H(+) <=> sphinganine + ATP [generic compartment 1]. Genes: Sphk1. EC 2.7.1.91
- inositol-polyphosphate multikinase: 2 ADP + 1D-myo-inositol 1,3,4,5,6-pentakisphosphate + 2 H(+) <=> 1D-myo-inositol 1,4,5-trisphosphate + 2 ATP [generic compartment 1]. Genes: Ipmk. EC 2.7.1.151
- ketohexokinase: ADP + beta-D-fructose 1-phosphate + H(+) <=> beta-D-fructose + ATP [generic compartment 1]. Genes: Khk. EC 2.7.1.3
- N-acetylglucosamine kinase: ADP + N-acetyl-beta-D-glucosamine 6-phosphate + H(+) <=> N-acetyl-D-glucosamine + ATP [generic compartment 1]. Genes: Nagk. EC 2.7.1.59
- uridine/cytidine kinase: CMP + ADP + H(+) <=> cytidine + ATP [generic compartment 1]. Genes: Uck2. EC 2.7.1.48
- hexokinase: ADP + D-glucose 6-phosphate + H(+) <=> D-glucose + ATP [generic compartment 1]. Genes: Hk1 or Hk2 or Hk3 or Gck. EC 2.7.1.1
- adenylate kinase: 2 ADP <=> AMP + ATP [generic compartment 1]. Genes: Ak6 or Ak1 or Ak2 or Ak4 or Ak8. EC 2.7.4.3, 2.7.4.4
- nicotinamide-nucleotide adenylyltransferase: diphosphate + NAD(+) <=> ATP + H(+) + beta-nicotinamide D-ribonucleotide [generic compartment 1]. Genes: Nmnat2. EC 2.7.7.1, 2.7.7.18
- nucleoside-phosphate kinase: ADP + dADP <=> ATP + dAMP [generic compartment 1]. Genes: Ak1 or Ak4. EC 2.7.4.4, 2.7.4.3
- nucleoside-diphosphate kinase: ADP + dGTP <=> ATP + dGDP [generic compartment 1]. Genes: Ak1 or Ak4. EC 2.7.4.6
- choline kinase: ADP + H(+) + phosphocholine <=> ATP + choline [generic compartment 1]. Genes: Chka or Chkb. EC 2.7.1.32
- creatine kinase: ADP + H(+) + N-phosphocreatine <=> ATP + creatine [generic compartment 1]. Genes: Ckb or Ckm or Ckmt2 or Ckmt. EC 2.7.3.2
- ADP + dCDP <=> ATP + dCMP [generic compartment 1]. Genes: Ak4 or Cmpk1. EC 2.7.4.14
- deoxyadenosine kinase: ADP + H(+) + dAMP <=> ATP + 2'-deoxyadenosine [generic compartment 1]. Genes: Dck. EC 2.7.1.76, 2.7.1.74, 2.7.1.113
- diacylglycerol kinase (ATP): ADP + H(+) + 1,2-dihexadecanoyl-sn-glycero-3-phosphate <=> ATP + 1,2-dihexadecanoyl-sn-glycerol [generic compartment 1]. Genes: Dgka. EC 2.7.1.107
- glycerone kinase: ADP + H(+) + dihydroxyacetone phosphate <=> ATP + dihydroxyacetone [generic compartment 1]. Genes: Tkfc. EC 2.7.1.29
- ethanolamine kinase: ADP + phosphoethanolamine + H(+) <=> ATP + ethanolamine [generic compartment 1]. Genes: Chka or Chkb or Etnk2. EC 2.7.1.82
